NAD(+) biosynthesis in Klebsiella pneumoniae subsp. pneumoniae MGH 78578

Class: Cofactor biosynthesis. Proteins placed by automatic annotation (unreviewed entries).

Sub-pathway: NAD(+) from deamido-NAD(+) (ammonia route)
Step 1 of 1: NAD(+) synthase (EC 6.3.1.5). Genes: nadE (KPN_01228, A6T7U0)
  deamido-NAD(+) + NH4(+) + ATP = AMP + diphosphate + NAD(+) + H(+) [RHEA:21188]

Sub-pathway: iminoaspartate from L-aspartate (dehydrogenase route)
Step 1 of 1: aspartate dehydrogenase (EC 1.4.1.21). Genes: nadX (KPN_03362, A6TDT8)
  L-aspartate + NAD(+) + H2O = oxaloacetate + NH4(+) + NADH + H(+) [RHEA:11788]
  L-aspartate + NADP(+) + H2O = oxaloacetate + NH4(+) + NADPH + H(+) [RHEA:11784]

Sub-pathway: iminoaspartate from L-aspartate (oxidase route)
Step 1 of 1: L-aspartate oxidase (EC 1.4.3.16). Genes: nadB (KPN_02899, A6TCI8)
  L-aspartate + O2 = iminosuccinate + H2O2 [RHEA:25876]

Sub-pathway: nicotinate D-ribonucleotide from nicotinate
Step 1 of 1: nicotinate phosphoribosyltransferase (EC 6.3.4.21). Genes: pncB (KPN_00967, A6T732)
  5-phospho-alpha-D-ribose 1-diphosphate + nicotinate + ATP + H2O = nicotinate beta-D-ribonucleotide + ADP + phosphate + diphosphate [RHEA:36163]

Sub-pathway: quinolinate from iminoaspartate
Step 1 of 1: quinolinate synthase (EC 2.5.1.72). Genes: nadA (KPN_00754, A6T6G9)
  iminosuccinate + dihydroxyacetone phosphate = quinolinate + phosphate + 2 H2O + H(+) [RHEA:25888]

Not placed at a step:
Other members. Genes: nadC (KPN_00111, A6T4Q0)
